Organism: Alternaria arborescens. Proteins placed by automatic annotation (unreviewed entries).

Sub-pathway: 2-oxobutanoate from L-threonine
Step 1 of 1: threonine ammonia-lyase (EC 4.3.1.19). Genes: AA0113_g3321 (A0A4Q4SJK6)
  L-threonine = 2-oxobutanoate + NH4(+) [RHEA:22108]

Sub-pathway: L-isoleucine from 2-oxobutanoate
Step 1 of 4: acetolactate synthase (EC 2.2.1.6). Genes: AA0113_g4660 (A0A4Q4SAN2)
  2 pyruvate + H(+) = (2S)-2-acetolactate + CO2 [RHEA:25249]
Step 2 of 4: ketol-acid reductoisomerase (NADP(+)) (EC 1.1.1.86); ketol-acid reductoisomerase [NAD(P)(+)] (EC 1.1.1.383). Genes: AA0113_g12274 (A0A4Q4PXT5)
  (2R)-2,3-dihydroxy-3-methylbutanoate + NADP(+) = (2S)-2-acetolactate + NADPH + H(+) [RHEA:22068]
  (2R,3R)-2,3-dihydroxy-3-methylpentanoate + NADP(+) = (S)-2-ethyl-2-hydroxy-3-oxobutanoate + NADPH + H(+) [RHEA:13493]
Step 3 of 4: dihydroxy-acid dehydratase (EC 4.2.1.9). Genes: AA0113_g1022 (A0A4Q4SQY3), AA0113_g8474 (A0A4V1X3Q1)
  (2R)-2,3-dihydroxy-3-methylbutanoate = 3-methyl-2-oxobutanoate + H2O [RHEA:24809]
  (2R,3R)-2,3-dihydroxy-3-methylpentanoate = (S)-3-methyl-2-oxopentanoate + H2O [RHEA:27694]

Not placed at a step:
Other members. Genes: AA0113_g5181 (A0A4Q4S6B2)

Pathway: L-isoleucine biosynthesis (amino-acid biosynthesis) in Alternaria arborescens.
